Amino Acid Metabolism in Aequorivita viscosa CGMCC 1 11023
Subsystem of EMBL GEMs Aequorivita viscosa CGMCC 1 11023, a genome-scale metabolic model of Aequorivita viscosa CGMCC 1 11023. It holds 3 reactions and 2 genes.
The model file names no subsystems; reactions are grouped by the subsystem or pathway that their identifiers have in BiGG, VMH, KEGG or MetaCyc, so a group may be only a fragment of its pathway.

- L-Alanine + H2O + NAD+ -> H+ + NADH + Ammonium + Pyruvate in the cytosol. L-alanine dehydrogenase (EC 1.4.1.1), encoded by WP_073216225.1.
- ATP + CoA + Indole 3 acetate -> AMP + Diphosphate + S-2-(indol-3-yl)acetyl-CoA in the cytosol. Phenylacetate-CoA ligase (indoleacetate), no gene assigned.
- L-Glutamate 5-semialdehyde + H2O + NAD+ -> L-Glutamate + 2 H+ + NADH in the cytosol. PUTA3 (EC 1.2.1.88), encoded by WP_073216219.1.

Genes: WP_073216225.1, WP_073216219.1